MapMan bin: Chromatin organisation > histone chaperone activities > CAF1 histone chaperone complex > component CAF1a/FAS1
Species: Triticum turgidum
Database: MapMan bin assignment (PLAZA 5.0)
Identifier: 12.2.1.1
Parent bin: Chromatin organisation > histone chaperone activities > CAF1 histone chaperone complex

Genes assigned to this bin (2):
- TRITD5Av1G187240
- TRITD5Bv1G177000
